D-alanine biosynthesis in Syntrophomonas wolfei subsp. wolfei str. Goettingen G311

Class: Amino-acid biosynthesis. Proteins placed by automatic annotation (unreviewed entries).

Sub-pathway: D-alanine from L-alanine
Step 1 of 1: alanine racemase (EC 5.1.1.1). Genes: Swol_1882 (Q0AVS4)
  L-alanine = D-alanine [RHEA:20249]
